MapMan bin: Phytohormone action > auxin
Species: Fragaria vesca
Database: MapMan bin assignment (PLAZA 5.0)
Identifier: 11.2
Parent bin: Phytohormone action
Child terms with annotated genes: Phytohormone action > auxin > biosynthesis (13); Phytohormone action > auxin > perception and signal transduction (32); Phytohormone action > auxin > conjugation and degradation (10); Phytohormone action > auxin > transport (19)

Phytohormone action > auxin > biosynthesis (13):
- FvH4_1g04800
- FvH4_2g14550
- FvH4_2g15120
- FvH4_2g20150
- FvH4_2g24750
- FvH4_2g29930
- FvH4_2g36220
- FvH4_4g05280
- FvH4_4g17980
- FvH4_4g25850
- FvH4_5g05880
- FvH4_5g05900
- FvH4_6g05640

Phytohormone action > auxin > perception and signal transduction (32):
- FvH4_1g09150
- FvH4_1g04240
- FvH4_6g54140
- FvH4_6g02860
- FvH4_2g24840
- FvH4_2g28970
- FvH4_2g35280
- FvH4_4g02280
- FvH4_2g22520
- FvH4_4g21780
- FvH4_6g30860
- FvH4_4g26700
- FvH4_2g22530
- FvH4_6g29170
- FvH4_4g18910
- FvH4_1g05630
- FvH4_6g02870
- FvH4_4g06190
- FvH4_4g08200
- FvH4_5g33790
- FvH4_1g02700
- FvH4_6g32450
- FvH4_6g31930
- FvH4_7g33770
- FvH4_1g18900
- FvH4_1g02730
- FvH4_6g30850
- FvH4_4g02260
- FvH4_4g04700
- FvH4_2g20500
- FvH4_5g35920
- FvH4_2g28650

Phytohormone action > auxin > conjugation and degradation (10):
- FvH4_1g09830
- FvH4_3g04010
- FvH4_3g40710
- FvH4_5g26041
- FvH4_4g14690
- FvH4_3g23570
- FvH4_1g16980
- FvH4_7g26180
- FvH4_3g21460
- FvH4_2g04750

Phytohormone action > auxin > transport (19):
FvH4_6g35590, FvH4_6g25540, FvH4_6g46320, FvH4_5g26330, FvH4_4g32450, FvH4_4g32170, FvH4_4g06850, FvH4_5g17310, FvH4_3g09660, FvH4_1g03770, FvH4_4g06870, FvH4_5g26311, FvH4_5g26370, FvH4_6g25530, FvH4_1g10180, FvH4_6g49240, FvH4_6g09330, FvH4_1g29070, FvH4_6g00660
